7,8-dihydroneopterin triphosphate biosynthesis in Thermosynechococcus sichuanensis E542

Class: Cofactor biosynthesis. Proteins placed by automatic annotation (unreviewed entries).

Sub-pathway: 7,8-dihydroneopterin triphosphate from GTP
Step 1 of 1: GTP cyclohydrolase I (EC 3.5.4.16). Genes: folE (D3A95_12140, A0A7D6J161)
  GTP + H2O = 7,8-dihydroneopterin 3'-triphosphate + formate + H(+) [RHEA:17473]
